EMBL GEMs Desulfarculus baarsii DSM 2075: Alanine and Aspartate Metabolism
Organism: Desulfarculus baarsii DSM 2075
6 reactions and 9 genes.
The model file names no subsystems; reactions are grouped by the subsystem or pathway that their identifiers have in BiGG, VMH, KEGG or MetaCyc, so a group may be only a fragment of its pathway.

- L-Alanine <-> D-Alanine in the cytosol. Alanine racemase (EC 5.1.1.1), encoded by WP_083779037.1.
- 2-Oxoglutarate + L-Alanine <-> L-Glutamate + Pyruvate in the cytosol. L-alanine transaminase (EC 2.6.1.2), encoded by WP_013256927.1 or WP_013258202.1.
- 2-Oxoglutarate + L-Aspartate <-> L-Glutamate + Oxaloacetate in the cytosol. Aspartate transaminase (EC 2.6.1.1), encoded by WP_013258553.1 or WP_013258679.1 or WP_013258785.1.
- L-Alanine + Oxaloacetate <-> L-Aspartate + Pyruvate in the cytosol. E L-alanine-alpha-keto acid aminotransferase (EC 2.6.1.12), encoded by WP_013257548.1.
- L-Aspartate + ATP + L-Glutamine + H2O -> AMP + L-Asparagine + L-Glutamate + H+ + Diphosphate in the cytosol. Asparagine synthase (glutamine-hydrolysing) (EC 6.3.5.4), encoded by WP_013259870.1.
- L-Aspartate + H2O + O2 -> Hydrogen peroxide + Ammonium + Oxaloacetate in the cytosol. L-aspartate oxidase (EC 1.4.3.2), encoded by WP_083778809.1.

Genes: WP_083779037.1, WP_013256927.1, WP_013258202.1, WP_013259870.1, WP_083778809.1, WP_013258553.1, WP_013258679.1, WP_013258785.1, WP_013257548.1